Organism: Flavobacterium micromati. Proteins placed by automatic annotation (unreviewed entries).

Sub-pathway: adenosylcobalamin from cob(II)yrinate a,c-diamide
Step 2 of 7: corrinoid adenosyltransferase (EC 2.5.1.17). Genes: SAMN05444372_12011 (A0A1M5QVQ3)
  2 cob(II)yrinate a,c diamide + reduced [electron-transfer flavoprotein] + 2 ATP = 2 adenosylcob(III)yrinate a,c-diamide + 2 triphosphate + oxidized [electron-transfer flavoprotein] + 3 H(+) [RHEA:11528]
  2 cob(II)alamin + reduced [electron-transfer flavoprotein] + 2 ATP = 2 adenosylcob(III)alamin + 2 triphosphate + oxidized [electron-transfer flavoprotein] + 3 H(+) [RHEA:28671]
Step 5 of 7: adenosylcobinamide-phosphate guanylyltransferase (EC 2.7.7.62); adenosylcobinamide kinase (EC 2.7.1.156). Genes: SAMN05444372_10269 (A0A1M5GMY0)
  adenosylcob(III)inamide phosphate + GTP + H(+) = adenosylcob(III)inamide-GDP + diphosphate [RHEA:22712]
  adenosylcob(III)inamide + GTP = adenosylcob(III)inamide phosphate + GDP + H(+) [RHEA:15765]
  adenosylcob(III)inamide + ATP = adenosylcob(III)inamide phosphate + ADP + H(+) [RHEA:15769]
Step 7 of 7: adenosylcobinamide-GDP ribazoletransferase (EC 2.7.8.26). Genes: cobS (SAMN05444372_10266, A0A1M5GMK7)
  alpha-ribazole + adenosylcob(III)inamide-GDP = adenosylcob(III)alamin + GMP + H(+) [RHEA:16049]
  alpha-ribazole 5'-phosphate + adenosylcob(III)inamide-GDP = adenosylcob(III)alamin 5'-phosphate + GMP + H(+) [RHEA:23560]

Pathway: adenosylcobalamin biosynthesis (cofactor biosynthesis) in Flavobacterium micromati.
